Clusters of the STRING functional association network
Organism: Synechocystis sp. PCC 6803

Mixed, incl. FG-GAP repeat, and Dioxygenase activity: sll0225, sll1319, sll1037, sll1510, slr1028, pobA, slr1895, sll1271, slr1403, slr1959, sll0428, slr0408, sll0191, slr0069, slr0907, slr0909, slr0521, slr0099, sll0720, slr1664, slr0460, slr1186
Mixed, incl. FG-GAP repeat, and Methyltransferase FkbM: sll0225, sll1510, slr1028, pobA, slr1895, sll1271, slr1403, slr1959, slr0408, slr0069, slr0907, slr0909, slr0099, sll0720, slr1664, slr1186
Sialidase superfamily, and Secondary metabolic process: slr1403, slr0408, slr0069, slr0099, sll0720
Mixed, incl. Cytochrome c, and SpoVT-AbrB domain: sll1926, sll1702, ssr2551, cytM, sll0822
Integrin complex, and Methyltransferase FkbM: slr1028, sll1271, slr1959, slr0907, slr0909
L-ascorbic acid binding, and EamA domain: sll1319, sll1037, sll0428, sll0191, slr0521, slr0460
Mixed, incl. Membrane fusion protein, biotin-lipoyl like domain, and Hemolysin-type calcium-binding conserved site: sll1053, slr0723, frpC, slr1207, slr1450, sll1774, sll1951, slr2003, sll1886, hlyD, hlyB, sll0142, sll0141, slr0369, sll0180, sll0543, ssl1046, slr0573, sll0484, sll0508, slr0544, sll1482, sll1481, sll0723, sll0721, hlyB-2, slr1187, slr0594
Mixed, incl. Membrane fusion protein, biotin-lipoyl like domain, and Hemolysin-type calcium-binding conserved site: sll1053, frpC, slr1207, sll1951, hlyD, hlyB, sll0142, sll0141, slr0369, sll0180, sll0484, slr0544, sll1482, sll1481, sll0723, sll0721, hlyB-2, slr0594
HlyD family secretion protein, and MacB, ATP-binding domain: sll1053, slr1207, sll0142, sll0141, slr0369, sll0180, sll0484, slr0544, sll1482, sll1481, slr0594
MacB, ATP-binding domain, and ABC3 transporter permease protein domain: slr1207, sll0484, slr0544, sll1482, sll1481, slr0594
RND efflux pump, membrane fusion protein, and MMPL family: sll1053, sll0142, sll0141, slr0369, sll0180
Peptidase C39 family, and Hemolysin-type calcium-binding conserved site: frpC, sll1951, hlyD, hlyB, hlyB-2
Mixed, incl. Domain of unknown function DUF4129, and Recombination-promoting nuclease RpnA: slr0723, slr1450, sll1774, slr2003, sll1886, sll0508, slr1187
GGDEF domain, and Histidine kinase domain: slr1102, slr1103, slr1104, sll1673, sll1672, pleD, slr1305, slr1400, pleD-2, slr1593, slr1041, slr1043, mcpA, pleD-3, slr1759, slr1760, sll1296, pilJ, sll1293, slr1142, slr1143, sll1124, ETR1, slr1213, slr1214, slr1215, slr2077, sll1353, sll1687, sll1905, slr2098, slr2099, slr2100, slr2104, slr1324, sll1229, sll1228, sll1895, slr1969, sll1888, sll1170, slr1692, sll0267, slr0322, slr0359, slr0222, slr0829, slr0842, sll0821, slr0073, sll0779, sll0043, tar, sll0041, sll0040, sll0039, sll0038, rpoF, slr1588, slr1657
GGDEF domain, and Signal transduction histidine kinase-related protein, C-terminal: slr1102, slr1103, slr1104, sll1673, sll1672, pleD, slr1305, slr1400, pleD-2, slr1593, pleD-3, slr1759, slr1760, slr1142, slr1143, sll1124, slr2077, sll1353, sll1687, sll1905, slr2098, slr2099, slr2100, slr2104, slr1324, sll1229, sll1228, sll1895, slr1969, sll1888, sll1170, slr1692, sll0267, slr0359, slr0222, slr0829, slr0842, sll0821, sll0779, slr1588, slr1657
GGDEF domain, and Signal transduction histidine kinase-related protein, C-terminal: slr1102, slr1103, slr1104, sll1672, slr1305, slr1400, slr1759, slr1760, slr1142, slr1143, sll1353, sll1687, sll1905, slr2098, slr2099, slr2104, slr1324, sll1229, sll1228, sll1895, slr1969, sll1888, sll0267, slr0359, slr0222, slr0829, sll0821, sll0779, slr1588
Signal transduction histidine kinase-related protein, C-terminal: sll1672, slr1305, slr1400, slr1759, slr1760, sll1353, sll1905, slr2098, slr2099, slr1324, sll1229, sll1228, slr1969, sll1888, slr0222, sll0779
Mixed, incl. Regulation of signaling, and PAS fold-4: sll1672, slr1759, slr1760, sll1905, slr2098, slr1324, sll1229, sll1228, slr1969, slr0222, sll0779
Regulation of signaling, and HPT domain superfamily: sll1905, slr2098, sll1228, slr1969, slr0222
EAL domain, and PAS fold-3: slr1102, slr1103, slr1104, slr1142, sll1687, slr2104, sll1895, sll0267, slr0359, slr0829, sll0821
Forkhead associated domain, and PAS fold-3: slr1102, slr1103, slr1104, slr2104, slr0829
Mixed, incl. Cell aggregation, and HD-GYP domain: pleD, slr1593, pleD-3, slr2100, slr0842, slr1657
Mixed, incl. Taxis, and Signal transduction response regulator, heterocyst pattern formation, PatA: slr1041, slr1043, mcpA, sll1296, pilJ, sll1293, ETR1, slr1213, slr1214, slr1215, slr0322, slr0073, sll0043, tar, sll0041, sll0040, sll0039, sll0038, rpoF
Taxis, and Transducer: slr1041, slr1043, mcpA, sll1296, pilJ, sll1293, slr0322, slr0073, sll0043, tar, sll0041, sll0040, sll0039, sll0038
Taxis: slr1043, mcpA, sll1296, pilJ, sll1293, slr0322
Taxis, and Signal transduction response regulator, heterocyst pattern formation, PatA: sll0043, sll0041, sll0040, sll0039, sll0038
Phosphorelay response regulator activity, and Phosphorelay signal transduction system: slr1414, slr1783, sll0649, slr1594, slr1042, slr1909, sll1292, slr2024, slr1147, slr1837, sll1590, sll1871, slr1982, sphS, sarA, slr0640, slr0210, slr0081, slr0115, sll1330
Mixed, incl. Phosphorelay response regulator activity, and 3 iron, 4 sulfur cluster binding: slr1783, slr1594, sll1292, slr2024, slr1147, slr1837, sphS, slr0640, slr0081, sll1330
Phosphorelay response regulator activity, and 3 iron, 4 sulfur cluster binding: slr1783, slr1147, sphS, slr0081, sll1330
Mixed, incl. Signal transduction response regulator, heterocyst pattern formation, PatA, and OmpR/PhoB-type DNA-binding domain: slr1594, sll1292, slr2024, slr1837, slr0640
Histidine phosphotransfer kinase activity, and Signal transduction response regulator, C-terminal effector: slr1042, slr1909, sll1590, sarA, slr0210, slr0115
Mixed, incl. CpeS-like protein, and Winged helix DNA-binding domain superfamily: slr0249, slr1896, sll0853, sll1961, slr1990, sll1340
PAC motif, and OmpR/PhoB-type DNA-binding domain: sll1584, sll1475, sll1473, sll1472, slr1584
Mixed, incl. Cytochrome c, and Bacterial extracellular solute-binding protein: sll1359, slr1865, slr1983, slr0302, ssr1176, slr0533, slt
Helix_turn_helix, Lux Regulon, and Glycosyltransferase RgtA/B/C/D-like: sll2003, sll1592, sll1879, sll0921, ssl0564, sll1544
Mixed, incl. Adenylyl cyclase class-3/4/guanylyl cyclase, and Cyclic nucleotide-binding, conserved site: sll1036, cyaA, sll1624, sll1161, cyaA-2, spoT, slr0050, slr0698, slr1575, slr0593
Adenylyl cyclase class-3/4/guanylyl cyclase, and TGS-like: cyaA, sll1161, cyaA-2, spoT, slr0698
Mixed, incl. P-type ATPase, subfamily IB, and OmpR/PhoB-type DNA-binding domain: ssr2857, sll1920, slr1950, sll0798, sll0797, slr0793, slr0794, slr0795, nreB, slr0797, sll0790, sll0789, sll0788, chrA
Heavy-metal-associated domain, and Ferritin-like: ssr2857, sll1920, slr1950, sll0790, sll0789, sll0788
Mixed, incl. Cytolysis, and MMPL family: sll0798, sll0797, slr0793, slr0794, slr0795
